# LOC104228429 targets

Organism: Nicotiana sylvestris
Source: PlantRegMap

Genes with the motif in their promoter (1363):
LOC104238201, LOC104218227, LOC104225519, LOC104234363, LOC104230410, LOC104219345, LOC104215485, LOC104226525, LOC104210662, LOC104228450, LOC104210427, LOC104246716, LOC104220278, LOC104218990, LOC104238510, LOC104234413, LOC104248372, LOC104221306, LOC104240127, LOC104211952, LOC104220949, LOC104226620, LOC104231092, LOC104233756, LOC104248637,
LOC104242213, LOC104219404, LOC104242804, LOC104211228, LOC104213138, LOC104229524, LOC104228990, LOC104222537, LOC104239157, LOC104216190, LOC104225323, LOC104236078, LOC104249152, LOC104219458, LOC104212763, LOC104242242, LOC104210636, LOC104243793, LOC104237683, LOC104223946, TRNAC-GCA, LOC104216389, LOC104233430, LOC104237101, LOC104220977,
LOC104216721, LOC104215334, LOC104233048, LOC104213833, LOC104236466, LOC104233457, LOC104237374, LOC104212603, LOC104243321, LOC104214491, LOC104239049, LOC104250120, LOC104219414, LOC104242590, LOC104227263, LOC104246530, LOC104245583, LOC104228384, LOC104247731, LOC104235523, LOC104218880, LOC104228802, LOC104219378, LOC104214852, LOC104231760,
LOC104223941, LOC104227798, LOC104222894, LOC104239090, LOC104228877, LOC104235396, LOC104214399, LOC104225853, LOC104244772, LOC104212215, LOC104224302, LOC104230919, LOC104233177, LOC104237547, LOC104216470, LOC104241207, LOC104218419, LOC104227638, LOC104248294, LOC104245023, LOC104215259, LOC104239299, LOC104227157, LOC104224881, LOC104224727,
TRNAG-GCC, TRNAI-AAU, LOC104237395, LOC104222258, LOC104237104, LOC104234986, LOC104218374, LOC104232488, LOC104217250, LOC104213861, LOC104229500, LOC104244726, LOC104228927, LOC104216875, LOC104220069, LOC104214294, LOC104212852, LOC104218714, LOC104248560, LOC104246141, LOC104217853, LOC104215667, LOC104245993, LOC104213846, LOC104221811,
LOC104217468, LOC104247539, LOC104227848, LOC104222115, LOC104216105, LOC104224350, LOC104243366, LOC104236145, LOC104236811, LOC104232467, LOC104234907, LOC104245700, LOC104212264, LOC104244854, LOC104240042, LOC104249523, LOC104239823, LOC104235006, LOC104248253, LOC104227310, LOC104216148, LOC104234135, LOC104230145, LOC104238677, LOC104226053,
LOC104233332, LOC104217208, LOC104229980, LOC104249504, LOC104233174, LOC104224407, LOC104225936, TRNAK-CUU, LOC104238104, LOC104225735, LOC104211440, LOC104230045, LOC104238563, LOC104250014, LOC104214415, LOC104240370, LOC104227220, LOC104240635, LOC104219747, LOC104218099, LOC104225701, LOC104238589, LOC104249578, LOC104238132, LOC104242633,
LOC104224943, LOC104247132, LOC104231805, LOC104223106, LOC104210017, LOC104211680, LOC104244531, LOC104219023, LOC104242336, LOC104237154, LOC104222181, LOC104244586, LOC104239487, LOC104237123, LOC104229507, LOC104214344, LOC104210111, LOC104217277, LOC104245742, LOC104220065, LOC104217878, LOC104217860, LOC104216233, LOC104223241, LOC104233120,
LOC104237959, LOC104234613, LOC104217631, LOC104249575, LOC104218178, LOC104225399, LOC104240228, LOC104210608, LOC104221528, LOC104242874, LOC104210566, LOC104240502, LOC104234648, LOC104246394, LOC104237358, LOC104237872, LOC104244893, LOC104227599, LOC104214082, LOC104246754, LOC104244309, LOC104215828, LOC104214561, LOC104217553, LOC104219312,
LOC104218648, LOC104219332, LOC104224334, LOC104213135, LOC104249380, LOC104225333, LOC104249094, LOC104232650, LOC104218565, LOC104211821, LOC104220942, LOC104240719, LOC104235835, LOC104227739, LOC104217412, LOC104240931, LOC104244198, LOC104249992, LOC104237869, LOC104231820, LOC104217161, LOC104213088, LOC104224652, LOC104244740, LOC104237250,
LOC104218763, LOC104248876, LOC104245618, LOC104228201, LOC104247199, LOC104247732, LOC104246843, LOC104213173, LOC104210431, LOC104212745, TRNAS-AGA, LOC104229299, LOC104218598, LOC104230672, LOC104223275, LOC104248131, LOC104218538, LOC104249061, LOC104210657, LOC104236297, LOC104222765, LOC104220720, LOC104225366, LOC104235155, LOC104240181,
LOC104243325, LOC104220186, LOC104238394, LOC104230159, LOC104225516, LOC104232524, LOC104211126, LOC104247553, LOC104239368, LOC104222239, LOC104246813, LOC104245440, LOC104222688, LOC104215363, LOC104224393, LOC104212951, LOC104241888, LOC104212659, LOC104227862, LOC104236654, LOC104245610, LOC104238979, LOC104238467, LOC104221558, LOC104214521,
LOC104218435, LOC104221986, LOC104227581, LOC104235374, LOC104244328, LOC104227582, LOC104239304, LOC104242276, LOC104218882, LOC104235456, LOC104233811, LOC104215008, LOC104213321, LOC104238031, LOC104219594, LOC104246922, LOC104216304, LOC104228796, LOC104240716, LOC104227720, LOC104233385, LOC104225067, LOC104223284, LOC104210716, LOC104244932,
LOC104238323, LOC104228160, LOC104240218, LOC104230477, TRNAR-CCU, TRNAS-GCU, LOC104233960, LOC104243773, LOC104229000, LOC104236458, LOC104224962, LOC104229066, LOC104243148, LOC104218017, LOC104221441, LOC104233132, LOC104224560, LOC104213877, LOC104244933, LOC104240834, LOC104235070, LOC104213477, LOC104234649, LOC104249188, LOC104237169,
LOC104234362, LOC104221733, LOC104237272, LOC104230179, LOC104217730, LOC104216385, LOC104220640, LOC104217521, LOC104216640, LOC104244549, LOC104229861, LOC104214459, LOC104230929, LOC104233314, LOC104229809, LOC104221127, LOC104240314, LOC104212979, LOC104225273, LOC104226420, LOC104232146, LOC104227499, LOC104211441, LOC104235018, LOC104225632,
LOC104230814, LOC104232771, LOC104213178, LOC104212206, LOC104223834, LOC104221981, LOC104242968, LOC104221185, LOC104224787, LOC104228379, LOC104245049, LOC104225971, LOC104218471, LOC104210523, LOC104246562, LOC104217584, LOC104245675, LOC104244401, LOC104244503, LOC104245701, LOC104239016, LOC104232651, LOC104230275, LOC104247977, LOC104220583,
LOC104224607, TRNAI-UAU, LOC104213276, LOC104226224, LOC104230723, LOC104221022, LOC104224832, LOC104246109, LOC104218612, LOC104212402, LOC104241400, LOC104222684, LOC104229459, LOC104214614, LOC104249862, LOC104230246, LOC104224728, LOC104221061, LOC104226295, LOC104220938, LOC104243548, LOC104246832, LOC104213447, LOC104220212, LOC104241440,
LOC104229642, LOC104242499, LOC104235414, LOC104235913, LOC104237881, LOC104211584, LOC104239088, LOC104225652, LOC104247275, LOC104244121, LOC104210417, LOC104211560, LOC104225270, LOC104239453, LOC104226527, LOC104243165, LOC104220232, LOC104244308, LOC104245091, LOC104248921, LOC104249480, LOC104234023, LOC104231630, LOC104214701, LOC104229275,
LOC104233279, LOC104247824, LOC104222931, LOC104239673, LOC104215786, LOC104218887, LOC104241083, LOC104224105, LOC104245458, LOC104238328, LOC104211278, LOC104237439, LOC104230530, LOC104245385, LOC104234301, LOC104241842, LOC104248274, LOC104213936, LOC104213311, LOC104218350, LOC104242258, LOC104242159, LOC104241650, LOC104240137, LOC104240784,
LOC104249132, LOC104240720, LOC104241919, LOC104222197, LOC104220146, LOC104230141, LOC104238597, LOC104211767, LOC104238678, LOC104223489, LOC104246137, LOC104233024, LOC104220482, LOC104244530, LOC104232782, LOC104242522, LOC104233418, LOC104211428, TRNAE-UUC, LOC104234466, LOC104232722, LOC104225124, LOC104219170, LOC104210035, LOC104218692,
LOC104238871, LOC104238057, LOC104246564, LOC104213963, LOC104238141, LOC104228694, LOC104231108, LOC104210365, LOC104210248, LOC104230518, LOC104229892, LOC104215549, LOC104211436, LOC104226322, LOC104221870, LOC104238852, LOC104219664, LOC104218529, LOC104210576, LOC104215141, LOC104243786, LOC104245860, LOC104242432, LOC104245068, LOC104243791,
LOC104243216, LOC104233200, LOC104218613, LOC104225978, LOC104237341, LOC104231522, LOC104247484, LOC104236728, LOC104237745, LOC104239340, LOC104231300, LOC104211104, LOC104238484, LOC104221743, LOC104211924, LOC104211535, LOC104246950, LOC104217702, LOC104227173, LOC104249611, LOC104236629, LOC104235473, LOC104244833, LOC104222376, LOC104227185,
LOC104209950, LOC104240005, LOC104240154, LOC104234564, LOC104241393, LOC104236715, LOC104237729, LOC104211549, LOC104227425, LOC104238638, LOC104234622, LOC104212081, LOC104226094, LOC104226303, LOC104216569, LOC104213664, LOC104234812, LOC104244305, LOC104218903, LOC104240207, LOC104219820, LOC104219710, LOC104237379, LOC104244290, LOC104235001,
LOC104210818, LOC104218247, LOC104218995, LOC104211354, LOC104215313, LOC104215348, LOC104225832, LOC104225353, LOC104237280, LOC104211342, LOC104218666, LOC104222287, LOC104237500, LOC104220405, LOC104248936, LOC104210689, LOC104212959, LOC104218345, LOC104226477, LOC104227812, LOC104227652, LOC104215672, LOC104236462, LOC104215889, LOC104215454,
LOC104214858, LOC104243712, LOC104247780, LOC104233989, LOC104236033, LOC104245762, LOC104244838, LOC104210329, LOC104244547, LOC104220105, LOC104247983, LOC104228599, LOC104232845, LOC104224714, LOC104240897, LOC104218761, LOC104241923, LOC104220891, LOC104228138, LOC104213221, LOC104233355, LOC104241050, LOC104210186, LOC104234885, LOC104215106,
LOC104239097, LOC104249470, LOC104225960, LOC104218177, LOC104235170, LOC104224977, LOC104227457, LOC104238660, LOC104247578, LOC104234431, LOC104226768, LOC104236607, LOC104234337, LOC104245280, LOC104228009, LOC104234784, LOC104225703, LOC104223225, LOC104221366, LOC104217498, LOC104218518, LOC104217191, TRNAA-UGC, LOC104213862, LOC104225131,
LOC104244446, LOC104234074, LOC104230707, LOC104236739, LOC104219836, LOC104246092, LOC104244436, LOC104217599, LOC104241064, LOC104219174, LOC104245881, LOC104227892, LOC104234688, LOC104248567, LOC104241845, LOC104237418, LOC104212990, LOC104227766, LOC104231986, LOC104237665, LOC104217428, LOC104229211, LOC104241088, LOC104221345, LOC104232723,
LOC104224080, LOC104220139, LOC104221071, LOC104248862, LOC104245874, LOC104215675, LOC104213000, LOC104243627, LOC104219109, LOC104243586, LOC104240690, LOC104215627, LOC104249750, LOC104233182, LOC104224849, LOC104248579, LOC104222214, LOC104229316, LOC104221186, LOC104234487, LOC104234190, LOC104233558, LOC104212992, LOC104233316, LOC104230765,
LOC104236932, LOC104225272, LOC104237777, LOC104247883, LOC104213621, LOC104232837, LOC104241932, LOC104230044, LOC104221160, LOC104222569, LOC104211857, LOC104241192, LOC104225230, LOC104228366, LOC104237936, LOC104227800, LOC104220112, LOC104241249, LOC104237238, LOC104230758, LOC104233721, LOC104248270, LOC104223627, LOC104241674, LOC104235069,
LOC104210458, LOC104241926, LOC104238232, LOC104241289, LOC104217248, LOC104224388, LOC104217932, LOC104220677, LOC104239510, LOC104246169, LOC104243878, LOC104237707, LOC104214733, LOC104239745, LOC104229177, LOC104232911, LOC104219438, LOC104228907, LOC104225581, LOC104211836, LOC104245739, LOC104240595, LOC104243601, LOC104231781, LOC104249041,
LOC104235182, LOC104233885, LOC104240212, LOC104242162, LOC104223751, LOC104240900, LOC104215345, LOC104219497, LOC104248875, LOC104248435, LOC104222205, LOC104239696, LOC104242477, LOC104221978, LOC104226784, LOC104209993, LOC104217193, LOC104226150, LOC104212411, LOC104246447, LOC104222296, LOC104229665, LOC104225424, LOC104247052, LOC104232772,
LOC104248184, LOC104216445, LOC104215519, LOC104210428, LOC104223902, LOC104246929, LOC104210660, LOC104235533, LOC104245408, LOC104231371, LOC104232611, LOC104212383, LOC104221661, LOC104243147, LOC104239405, LOC104227254, LOC104226029, LOC104221857, LOC104214430, LOC104242613, LOC104210053, LOC104224463, LOC104225291, LOC104239949, LOC104243867,
LOC104229068, LOC104237164, LOC104216288, LOC104240344, LOC104247690, LOC104249110, LOC104246272, LOC104219327, LOC104241727, LOC104234710, LOC104238430, LOC104215613, LOC104238341, TRNAD-GUC, LOC104231779, LOC104237551, LOC104247566, LOC104242030, LOC104213436, LOC104239606, LOC104214308, LOC104226493, LOC104242510, LOC104243593, LOC104249090,
LOC104218820, LOC104237236, LOC104235154, LOC104227443, LOC104222946, LOC104243092, LOC104224782, LOC104216664, LOC104231791, LOC104217509, LOC104249669, LOC104217275, LOC104241711, LOC104214832, LOC104238882, LOC104227539, LOC104213095, LOC104222361, LOC104220668, LOC104244475, LOC104220285, LOC104217750, LOC104249053, LOC104215146, LOC104226036,
LOC104238769, LOC104217875, LOC104218025, LOC104246270, LOC104230690, LOC104226151, LOC104245907, LOC104229637, LOC104248522, LOC104214137, LOC104249138, LOC104232037, LOC104211853, LOC104222812, LOC104220279, LOC104226730, LOC104229319, LOC104236970, LOC104224947, LOC104234084, LOC104244269, LOC104224883, LOC104225633, LOC104211744, LOC104237534,
LOC104231062, LOC104248629, LOC104216404, LOC104215075, LOC104237464, LOC104212093, LOC104211353, LOC104215681, LOC104231987, LOC104218531, LOC104220675, LOC104219467, LOC104224497, LOC104225818, LOC104228026, LOC104225023, LOC104241517, LOC104245605, LOC104237159, LOC104226971, LOC104232418, LOC104220046, LOC104230138, LOC104242303, LOC104222235,
LOC104219258, LOC104238185, LOC104211637, LOC104211507, LOC104245496, LOC104232527, TRNAE-CUC, LOC104217087, LOC104215820, LOC104212800, LOC104240846, LOC104220203, LOC104222504, LOC104233944, LOC104216912, LOC104216418, LOC104216011, LOC104228572, LOC104221099, LOC104242028, LOC104216417, LOC104218524, LOC104221027, LOC104215459, LOC104222202,
LOC104239733, LOC104236147, LOC104247201, LOC104229900, LOC104240061, LOC104235015, LOC104227032, LOC104224676, LOC104212726, LOC104226449, LOC104231196, LOC104222384, LOC104240002, LOC104244007, LOC104209963, LOC104224071, LOC104224385, LOC104243255, LOC104219746, LOC104230761, LOC104212370, LOC104233670, LOC104237570, LOC104247361, LOC104239159,
LOC104214490, LOC104244735, LOC104237962, LOC104238774, LOC104227283, LOC104212527, LOC104222658, LOC104215435, LOC104239523, LOC104210213, LOC104229151, LOC104212086, LOC104210169, LOC104223313, LOC104234772, LOC104225975, LOC104222657, LOC104236857, LOC104242168, LOC104231035, LOC104217934, LOC104240432, LOC104230654, LOC104212507, LOC104227612,
LOC104217341, LOC104247313, LOC104236370, LOC104214640, LOC104231908, LOC104220563, LOC104230925, LOC104227281, LOC104238725, LOC104238423, LOC104238252, LOC104222551, LOC104222810, LOC104224367, LOC104233225, LOC104225143, LOC104215647, LOC104210212, LOC104219871, LOC104210251, LOC104214857, LOC104239707, LOC104214410, LOC104224044, LOC104245345,
TRNAL-CAA, LOC104232318, LOC104239221, LOC104217314, LOC104244081, LOC104243555, LOC104219274, LOC104250067, LOC104220883, LOC104244813, LOC104219396, LOC104217802, LOC104245895, LOC104221934, LOC104239846, LOC104221253, LOC104219512, LOC104215909, LOC104221831, LOC104235899, LOC104220984, LOC104248698, LOC104221165, LOC104213716, LOC104246368,
LOC104231278, LOC104213342, LOC104245204, LOC104216839, LOC104224850, LOC104229701, LOC104233442, LOC104241667, LOC104241449, LOC104245655, LOC104212634, LOC104238184, LOC104211412, LOC104212179, LOC104213319, LOC104212493, LOC104234745, LOC104224532, LOC104231244, LOC104223360, LOC104248694, LOC104238839, LOC104221887, LOC104235194, LOC104213556,
LOC104228975, LOC104250037, LOC104215500, LOC104235086, LOC104228182, LOC104214664, LOC104247925, LOC104214968, LOC104249645, LOC104225470, LOC104240125, LOC104239821, LOC104215099, LOC104211874, LOC104225387, LOC104231750, LOC104242138, LOC104233554, LOC104219556, LOC104236291, LOC104228966, LOC104221448, LOC104242493, LOC104214744, LOC104221346,
LOC104210579, LOC104227791, LOC104228499, LOC104225208, LOC104213881, LOC104224495, LOC104244606, LOC104245015, LOC104211913, LOC104246992, LOC104231027, LOC104214562, LOC104217212, LOC104241415, LOC104230185, LOC104248360, LOC104244647, LOC104222132, LOC104218683, LOC104212932, LOC104244972, LOC104224299, LOC104237289, LOC104227472, LOC104219382,
LOC104227622, LOC104218674, LOC104241935, LOC104231393, LOC104230039, LOC104236401, LOC104230449, LOC104248977, LOC104246463, LOC104239100, LOC104248070, LOC104223640, LOC104250040, LOC104213077, LOC104226351, LOC104220061, LOC104236433, LOC104240541, LOC104226123, LOC104234302, LOC104249769, LOC104212153, LOC104248401, LOC104226856, LOC104214996,
LOC104215592, LOC104247836, LOC104212769, LOC104225428, LOC104222637, LOC104229734, LOC104232626, LOC104215964, LOC104227003, LOC104235230, LOC104246579, LOC104246059, LOC104246791, LOC104213309, LOC104213795, LOC104220245, LOC104210728, LOC104232617, LOC104223628, LOC104246707, LOC104236003, LOC104236628, LOC104229437, LOC104219043, LOC104239215,
LOC104222323, LOC104242319, LOC104239073, LOC104216400, LOC104245478, LOC104213722, LOC104225253, LOC104213882, LOC104249533, LOC104239246, LOC104214202, LOC104245921, LOC104226035, LOC104236548, LOC104235453, LOC104233724, LOC104217994, LOC104236968, LOC104210464, LOC104226643, LOC104243029, LOC104228613, LOC104233354, LOC104249618, LOC104239668,
LOC104241263, TRNAY-GUA, LOC104242494, LOC104214770, LOC104224035, LOC104243662, LOC104233109, LOC104210788, LOC104225937, LOC104222270, LOC104219365, LOC104217497, LOC104215267, LOC104224015, LOC104213485, LOC104245453, LOC104219291, LOC104222626, LOC104210086, LOC104229675, LOC104232190, LOC104249986, LOC104221321, LOC104229086, LOC104217828,
LOC104211801, LOC104237493, LOC104219789, LOC104227193, LOC104216561, LOC104238819, LOC104230768, LOC104249243, LOC104221017, LOC104222000, LOC104219246, LOC104217520, LOC104236875, LOC104225365, LOC104213947, LOC104218642, LOC104214349, LOC104244410, LOC104247792, LOC104230121, LOC104210077, LOC104244437, LOC104224503, LOC104214867, LOC104210456,
LOC104247129, LOC104238017, LOC104219373, LOC104235573, LOC104235354, LOC104228423, LOC104233004, LOC104237174, LOC104211840, LOC104244462, LOC104222167, LOC104247151, LOC104236824, LOC104230791, LOC104232136, LOC104218932, LOC104240290, LOC104218094, LOC104244013, LOC104219493, LOC104215769, LOC104226025, LOC104210767, LOC104242434, LOC104233770,
LOC104213310, LOC104213793, LOC104212358, LOC104216496, LOC104244187, LOC104219098, LOC104210527, LOC104216629, LOC104235469, LOC104238419, LOC104237302, LOC104240859, LOC104223840, LOC104213680, LOC104211586, LOC104217798, TRNAK-UUU, LOC104219542, LOC104234628, LOC104239704, LOC104239901, LOC104235689, LOC104211573, LOC104221318, LOC104219876,
LOC104233235, LOC104227584, LOC104239196, LOC104221770, LOC104219288, LOC104249985, LOC104233801, LOC104210029, LOC104224546, LOC104249993, LOC104210886, LOC104211748, LOC104217823, LOC104228916, LOC104227677, LOC104213569, LOC104214759, LOC104232546, LOC104242472, LOC104221498, LOC104212704, LOC104226665, LOC104221521, LOC104211259, LOC104222617,
LOC104237635, LOC104212518, LOC104243262, LOC104213126, LOC104247214, LOC104211417, LOC104216010, LOC104244119, LOC104232244, LOC104227804, LOC104246951, LOC104222601, LOC104237033, LOC104238826, LOC104232135, LOC104247409, LOC104235452, LOC104213868, LOC104222836, LOC104235057, LOC104225529, LOC104229019, LOC104223452, LOC104225587, LOC104218953,
LOC104220907, LOC104227656, LOC104224057, LOC104217375, LOC104213024, LOC104214205, LOC104248632, LOC104237217, LOC104226258, LOC104249700, LOC104239330, LOC104225277, LOC104221166, LOC104215904, LOC104214281, LOC104214886, LOC104221284, LOC104229700, LOC104247281, LOC104216290, LOC104226538, LOC104231886, LOC104214659, LOC104217712, LOC104216806,
LOC104239590, LOC104243396, LOC104222602, LOC104211121, LOC104225037, LOC104242482, LOC104217316, LOC104236309, LOC104215810, LOC104219751, LOC104222941, LOC104231186, LOC104221055
